Organism: Rhodospirillum rubrum ATCC 11170. Proteins placed by automatic annotation (unreviewed entries).

Other members. Genes: Rru_A2286 (Q2RS09), Rru_A2285 (Q2RS10), Rru_A0994 (Q2RVQ0), Rru_A0478 (Q2RX62)

Pathway: Fe-Mo cofactor biosynthesis (cofactor biosynthesis) in Rhodospirillum rubrum ATCC 11170.
